Organism: Gloeomargaritales cyanobacterium VI4D9, genome GCA_022206215.1 (Cyanobacteriota); 19 of 24 orthologous groups of one pathway present.

- CysG, Uroporphyrinogen-III C-methyltransferase (COG0007; EC 2.1.1.107): LQF76_05990 (WAS06429.1, 487 aa), LQF76_13140 (WAS04942.1, 238 aa)
  uroporphyrinogen III + 2 S-adenosyl-L-methionine = precorrin-2 + 2 S-adenosyl-L-homocysteine + H(+)
- CobF, Precorrin-2 methylase (COG2243; EC 2.1.1.130): LQF76_00185 (WAS05346.1, 234 aa)
  precorrin-2 + S-adenosyl-L-methionine = precorrin-3A + S-adenosyl-L-homocysteine + H(+)
- CobJ, Precorrin-3B methylase (COG1010; EC 2.1.1.131): LQF76_08845 (WAS04141.1, 619 aa)
  precorrin-3B + S-adenosyl-L-methionine = precorrin-4 + S-adenosyl-L-homocysteine + 3 H(+)
- CobM, Precorrin-4 methylase (COG2875; EC 2.1.1.133;EC 2.1.1.271): LQF76_09895 (WAS04343.1, 254 aa)
  precorrin-4 + S-adenosyl-L-methionine = precorrin-5 + S-adenosyl-L-homocysteine; Co-precorrin-4 + S-adenosyl-L-methionine = Co-precorrin-5A + S-adenosyl-L-homocysteine + H(+)
- CobK, Precorrin-6x reductase (COG2099; EC 1.3.1.54): LQF76_01850 (WAS05659.1, 266 aa)
  precorrin-6B + NADP(+) = precorrin-6A + NADPH + 2 H(+)
- CobL, Precorrin-6B methylase 1 (COG2241; EC 2.1.1.132): LQF76_07410 (WAS03867.1, 415 aa)
  precorrin-6B + 2 S-adenosyl-L-methionine = precorrin-8X + 2 S-adenosyl-L-homocysteine + CO2 + 3 H(+)
- CobL, Precorrin-6B methylase 2 (COG2242; EC 2.1.1.132): LQF76_07410 (WAS03867.1, 415 aa), LQF76_13340 (WAS04981.1, 196 aa)
  precorrin-6B + 2 S-adenosyl-L-methionine = precorrin-8X + 2 S-adenosyl-L-homocysteine + CO2 + 3 H(+)
- CobH, Precorrin-8X methylmutase CbiC/CobH (COG2082; EC 5.4.99.61): LQF76_13570 (WAS05027.1, 212 aa)
  precorrin-8X + 3 H(+) = hydrogenobyrinate
- CobB, Cobyrinic acid a,c-diamide synthase (COG1797; EC 6.3.5.9;EC6.3.5.11): LQF76_08550 (WAS04086.1, 433 aa)
  hydrogenobyrinate + 2 L-glutamine + 2 ATP + 2 H2O = hydrogenobyrinate a,c-diamide + 2 L-glutamate + 2 ADP + 2 phosphate + 2 H(+); cob(II)yrinate + 2 L-glutamine + 2 ATP + 2 H2O = cob(II)yrinate a,c diamide + 2 L-glutamate + 2 ADP + 2 phosphate + 2 H(+)
- CobN, Cobalamin biosynthesis protein CobN, Mg-chelatase (COG1429; EC 6.6.1.2): LQF76_01795 (WAS05648.1, 483 aa), LQF76_05740 (WAS06382.1, 1323 aa), LQF76_15025 (WAS05300.1, 731 aa)
  hydrogenobyrinate a,c-diamide + Co(2+) + ATP + H2O = cob(II)yrinate a,c diamide + ADP + phosphate + 5 H(+)
- BtuR, ATP:corrinoid adenosyltransferase (COG2109; EC 2.5.1.17): LQF76_02860 (WAS05851.1, 178 aa), LQF76_04675 (WAS06189.1, 199 aa), LQF76_10700 (WAS04489.1, 377 aa)
  (1) 2 cob(II)alamin + reduced [electron-transfer flavoprotein] + 2 ATP = 2 adenosylcob(III)alamin + 2 triphosphate + oxidized [electron-transfer flavoprotein] + 3 H(+). (2) 2 cob(II)yrinate a,c diamide + reduced [electron-transfer flavoprotein] + 2 ATP = 2 adenosylcob(III)yrinate a,c-diamide + 2 triphosphate + oxidized [electron-transfer flavoprotein] + 3 H(+)
- CobQ, Cobyric acid synthase (COG1492; EC 6.3.5.10): LQF76_14605 (WAS05222.1, 486 aa)
  adenosylcob(III)yrinate a,c-diamide + 4 L-glutamine + 4 ATP + 4 H2O = adenosylcob(III)yrate + 4 L-glutamate + 4 ADP + 4 phosphate + 4 H(+)
- CbiB, Cobalamin biosynthesis protein CobD/CbiB (COG1270; EC 6.3.1.10): LQF76_09355 (WAS04237.1, 314 aa)
  (1) (R)-1-aminopropan-2-yl phosphate + adenosylcob(III)yrate + ATP = adenosylcob(III)inamide phosphate + ADP + phosphate + H(+). (2) (R)-1-aminopropan-2-ol + adenosylcob(III)yrate + ATP = adenosylcob(III)inamide + ADP + phosphate + H(+)
- CobU, Adenosyl cobinamide kinase/adenosyl cobinamide phosphate guanylyltransferase (COG2087; EC 2.7.7.62;EC 2.7.1.156): LQF76_04280 (WAS06116.1, 195 aa)
  adenosylcob(III)inamide phosphate + GTP + H(+) = adenosylcob(III)inamide-GDP + diphosphate; (1) adenosylcob(III)inamide + GTP = adenosylcob(III)inamide phosphate + GDP + H(+). (2) adenosylcob(III)inamide + ATP = adenosylcob(III)inamide phosphate + ADP + H(+)
- CobS, Cobalamin synthase CobS (adenosylcobinamide-GDP ribazoletransferase) (COG0368; EC 2.7.8.26): LQF76_13750 (WAS05063.1, 252 aa)
  (1) alpha-ribazole + adenosylcob(III)inamide-GDP = adenosylcob(III)alamin + GMP + H(+). (2) alpha-ribazole 5'-phosphate + adenosylcob(III)inamide-GDP = adenosylcob(III)alamin 5'-phosphate + GMP + H(+)
- SirB, Sirohydrochlorin ferrochelatase (COG2138; EC 4.99.1.3): LQF76_03690 (WAS06006.1, 324 aa)
  (1) Co-sirohydrochlorin + 2 H(+) = sirohydrochlorin + Co(2+). (2) Co-precorrin-2 + 3 H(+) = precorrin-2 + Co(2+)
- CbiG, Cobalt-precorrin 5A hydrolase (COG2073; EC 3.7.1.12): LQF76_08845 (WAS04141.1, 619 aa)
  Co-precorrin-5A + H2O = Co-precorrin-5B + acetaldehyde + H(+)
- CbiD, Cobalt-precorrin-5B methyltransferase (COG1903; EC 2.1.1.195): LQF76_13155 (WAS04945.1, 367 aa)
  Co-precorrin-5B + S-adenosyl-L-methionine = Co-precorrin-6A + S-adenosyl-L-homocysteine
- CobT, NaMN:DMB phosphoribosyltransferase (COG2038; EC 2.4.2.21): LQF76_01070 (WAS05511.1, 373 aa)
  5,6-dimethylbenzimidazole + nicotinate beta-D-ribonucleotide = alpha-ribazole 5'-phosphate + nicotinate + H(+)
Not found in this genome: CobT2 (COG4547), PduO (COG2096), CobY (COG2266), CbiK (COG4822), CbiZ (COG1865)

Pathway or system: Cobalamine/B12 biosynthesis.
